# Amino acid metabolism > biosynthesis > shikimate family > tryptophan > tryptophan synthase heterodimer > subunit alpha

Organism: Micromonas commoda
Source: MapMan bin assignment (PLAZA 5.0)

Genes assigned to this bin (1):
- MCO11G852

Identifier: 4.1.5.3.5.1
Parent bin: Amino acid metabolism > biosynthesis > shikimate family > tryptophan > tryptophan synthase heterodimer
